# Tyrosine metabolism - Stakelama tenebrarum
KEGG pathway spzr00350
Organism: Stakelama tenebrarum (Prokaryotes > Bacteria > Alphaproteobacteria > Stakelama)
Genes are placed on KEGG's reference pathway by orthology. The organism may not use every step.
Class: Metabolism > Amino acid metabolism

Tyrosine degradation, tyrosine => homogentisate (module M00044, partly present)
Step 1: L-Tyrosine <=> 3-(4-Hydroxyphenyl)pyruvate. L-Tyrosine + 2-Oxoglutarate <=> 3-(4-Hydroxyphenyl)pyruvate + L-Glutamate (R00734, EC 2.6.1.1, 2.6.1.9). Catalysed by aspartate aminotransferase: G5C33_01055; histidinol-phosphate aminotransferase: G5C33_00825, G5C33_13220.
Step 2: 3-(4-Hydroxyphenyl)pyruvate => Homogentisate. 3-(4-Hydroxyphenyl)pyruvate + Oxygen <=> Homogentisate + CO2 (R02521, EC 1.13.11.27). Catalysed by 4-hydroxyphenylpyruvate dioxygenase: hppD (G5C33_10430).
Step 3: Homogentisate => 4-Maleylacetoacetate. Homogentisate + Oxygen <=> 4-Maleylacetoacetate (R02519, EC 1.13.11.5). Catalysed by homogentisate 1,2-dioxygenase: G5C33_10425.
Step 4: 4-Maleylacetoacetate => 4-Fumarylacetoacetate. Reaction R03181. No gene is listed for this step.
Step 5: 4-Fumarylacetoacetate => Acetoacetate + Fumarate. Acetoacetate + Fumarate <=> 4-Fumarylacetoacetate + H2O (R01364, EC 3.7.1.2). Catalysed by fumarylacetoacetate (FAA) hydrolase: G5C33_03340.

Further reactions
Succinate semialdehyde => Succinate. Succinate semialdehyde + NAD+ + H2O <=> Succinate + NADH + H+ (R00713, EC 1.2.1.16). Catalysed by succinate-semialdehyde dehydrogenase / glutarate-semialdehyde dehydrogenase: G5C33_10545, G5C33_13985.
Succinate semialdehyde => Succinate. Succinate semialdehyde + NADP+ + H2O <=> Succinate + NADPH + H+ (R00714, EC 1.2.1.16, 1.2.1.79). Catalysed by succinate-semialdehyde dehydrogenase / glutarate-semialdehyde dehydrogenase: G5C33_10545, G5C33_13985.
3,4-Dihydroxyphenylethyleneglycol <=> 3,4-Dihydroxymandelaldehyde. 3,4-Dihydroxyphenylethyleneglycol + NAD+ <=> 3,4-Dihydroxymandelaldehyde + NADH + H+ (R04880, EC 1.1.1.1). Catalysed by S-(hydroxymethyl)glutathione dehydrogenase / alcohol dehydrogenase: G5C33_04900; alcohol dehydrogenase, propanol-preferring: G5C33_16285.
